S-adenosyl-L-methionine biosynthesis in Aerococcus sanguinicola

Class: Amino-acid biosynthesis. Proteins placed by automatic annotation (unreviewed entries).

Sub-pathway: S-adenosyl-L-methionine from L-methionine
Step 1 of 1: methionine adenosyltransferase (EC 2.5.1.6). Genes: metK (AWM72_02260, A0A0X8FAA6)
  L-methionine + ATP + H2O = S-adenosyl-L-methionine + phosphate + diphosphate [RHEA:21080]
